Gibberellin signaling

Organism: Oryza longistaminata
Source: Plant Reactome R-OLO-5679411; GO: gibberellin mediated signaling pathway (GO:0010476)

Inferred computationally, by protein orthology, from the curated rice pathway; names of forms and residue numbers follow that pathway's proteins.

Parent pathway: Hormone signaling, transport, and metabolism

Steps (the source gives no order; links and order are inferred where one step's product is used by another):

(1) GID1 binds GA4
Inputs: GA4 [cytosol] + KN538753.1_FG055 [cytosol]
Outputs: GA-GID1 complex [nucleoplasm]
Where:
  GA4 = gibberellin A4
  GA-GID1 complex = complex of GA4, KN538753.1_FG055
Leads to: step 3, step 2

(2) Transport of GA-GID1 complex to nucleus
Inputs: GA-GID1 complex
Outputs: GA-GID1 complex
Compartment: nucleoplasm
Leads to: step 3

(3) GA-GID1 complex binds SLR1/DELLA like
Inputs: GA-GID1 complex + KN538973.1_FG004
Outputs: GID1-GA-DELLA complex
Compartment: nucleoplasm
Where:
  GID1-GA-DELLA complex = complex of GA-GID1 complex, KN538973.1_FG004

(4) GID1-GA-DELLA/SLR1/GID2 polyubiquitination and degradation
Inputs: GID1-GA-DELLA/SLR1/ GID2 [nucleoplasm]
Outputs: polyubquitination and proteosomal degradation of DELLA/SLR1
Where:
  GID1-GA-DELLA/SLR1/ GID2 = complex of GID1-GA-DELLA complex, Ghost homologue of GID 2 (LOC_Os02g36974)

(5) IDD-like-regulated transcription
Inputs: IDD like
Outputs: IDD induced transcription
Compartment: nucleoplasm
Activators (+): KN538973.1_FG004
Where:
  IDD like = any of KN538748.1_FG015, KN539317.1_FG005, KN538716.1_FG028, KN538974.1_FG027, KN539205.1_FG013

(6) JAZ induced repression of Jasmonic acid responsive transcription
Inputs: JAZ1 like [nucleoplasm]
Outputs: JAZ induced repression of Jasmonic acid responsive transcription
Where:
  JAZ1 like = any of KN540055.1_FG001, KN539359.1_FG009, KN538933.1_FG012

(7) PIF-like-regulated transcription
Inputs: KN538718.1_FG059
Outputs: PIF regulated transcription
Compartment: nucleoplasm

(8) BZR/BES-regulated transcription
Inputs: KN539494.1_FG008
Outputs: BZR regulated transcription
Compartment: nucleoplasm
Negative regulators: KN538973.1_FG004

Members (12): KN538716.1_FG028, KN538718.1_FG059, KN538748.1_FG015, KN538753.1_FG055, KN538933.1_FG012, KN538973.1_FG004, KN538974.1_FG027, KN539205.1_FG013, KN539317.1_FG005, KN539359.1_FG009, KN539494.1_FG008, KN540055.1_FG001